MapMan bin: Protein modification > glycosylation > O-linked glycosylation > hydroxyproline O-linked glycosylation > arabinosyltransferase (XEG113)
Species: Brassica rapa
Database: MapMan bin assignment (PLAZA 5.0)
Identifier: 18.1.2.1.3
Parent bin: Protein modification > glycosylation > O-linked glycosylation > hydroxyproline O-linked glycosylation

Genes assigned to this bin (2):
- BraA05t19953Z
- BraA04t18202Z
